Spermidine biosynthesis in Tritonibacter litoralis

Class: Amine and polyamine biosynthesis. Proteins placed by automatic annotation (unreviewed entries).

Sub-pathway: spermidine from putrescine
Step 1 of 1: spermidine synthase (EC 2.5.1.16). Genes: speE (GFB49_17260, A0A843YFH0)
  S-adenosyl 3-(methylsulfanyl)propylamine + putrescine = S-methyl-5'-thioadenosine + spermidine + H(+) [RHEA:12721]
